Divinyl ether biosynthesis II (13-LOX)

Organism: Oryza sativa Indica Group
Source: Plant Reactome R-OSI-1119566; GO: ether biosynthetic process (GO:1901503)

Inferred computationally, by protein orthology, from the curated rice pathway; names of forms and residue numbers follow that pathway's proteins.

Part of: Secondary metabolism

Steps:

Reaction 1: Lipoxygenase
Equation: LINA + O2 => 13-HPOD
Compartment: cytosol
Where:
  LINA = linoleic acid
  13-HPOD = 13(S)-HPODE